N-acetylneuraminate metabolism in Sediminispirochaeta smaragdinae DSM 11293

Class: Amino-sugar metabolism. Proteins placed by automatic annotation (unreviewed entries).

Member: N-acylneuraminate cytidylyltransferase (EC 2.7.7.43). Genes: Spirs_4264 (E1RA19)
  an N-acylneuraminate + CTP = a CMP-N-acyl-beta-neuraminate + diphosphate [RHEA:11344]
